Cytoskeleton organisation > microfilament network > actin polymerisation > SCAR/WAVE ARP2/3-activating complex
Marchantia polymorpha, MapMan bin assignment (PLAZA 5.0)

Identifier: 20.2.2.2
Parent bin: Cytoskeleton organisation > microfilament network > actin polymerisation
Child terms with annotated genes: Cytoskeleton organisation > microfilament network > actin polymerisation > SCAR/WAVE ARP2/3-activating complex > component PIROGI (1); Cytoskeleton organisation > microfilament network > actin polymerisation > SCAR/WAVE ARP2/3-activating complex > component NAP1 (1); Cytoskeleton organisation > microfilament network > actin polymerisation > SCAR/WAVE ARP2/3-activating complex > component BRK1 (1); Cytoskeleton organisation > microfilament network > actin polymerisation > SCAR/WAVE ARP2/3-activating complex > component SCAR (1); Cytoskeleton organisation > microfilament network > actin polymerisation > SCAR/WAVE ARP2/3-activating complex > component ABIL (1)

Cytoskeleton organisation > microfilament network > actin polymerisation > SCAR/WAVE ARP2/3-activating complex > component PIROGI (1):
- Mapoly0078s0045

Cytoskeleton organisation > microfilament network > actin polymerisation > SCAR/WAVE ARP2/3-activating complex > component NAP1 (1):
Mapoly0087s0075

Cytoskeleton organisation > microfilament network > actin polymerisation > SCAR/WAVE ARP2/3-activating complex > component BRK1 (1):
Mapoly0132s0041

Cytoskeleton organisation > microfilament network > actin polymerisation > SCAR/WAVE ARP2/3-activating complex > component SCAR (1):
Mapoly0106s0026

Cytoskeleton organisation > microfilament network > actin polymerisation > SCAR/WAVE ARP2/3-activating complex > component ABIL (1):
Mapoly0024s0078
